A KEGG organism pathway
Organism: Clostridium cellulovorans (Prokaryotes > Bacteria > Clostridia > Clostridium)
Derived from the reference map by orthology, which does not show that the pathway is active here.

## Reaction sequence 1
1) D-Glucose 1-phosphate => dTDP-glucose. dTTP + D-Glucose 1-phosphate <=> Diphosphate + dTDP-glucose (R02328, EC 2.7.7.24). Catalysed by glucose-1-phosphate thymidylyltransferase: Clocel_3025.
2) dTDP-glucose => dTDP-4-oxo-6-deoxy-D-glucose. dTDP-glucose <=> dTDP-4-oxo-6-deoxy-D-glucose + H2O (R06513, EC 4.2.1.46). Catalysed by dTDP-glucose 4,6-dehydratase: Clocel_3024.
3) dTDP-4-oxo-6-deoxy-D-glucose <=> dTDP-4-dehydro-beta-L-rhamnose (R06514, EC 5.1.3.13). Catalysed by dTDP-4-dehydrorhamnose 3,5-epimerase: Clocel_3023.
4) dTDP-4-dehydro-beta-L-rhamnose => dTDP-L-rhamnose. dTDP-L-rhamnose + NADP+ <=> dTDP-4-dehydro-beta-L-rhamnose + NADPH + H+ (R02777, EC 1.1.1.133). Catalysed by dTDP-4-dehydrorhamnose reductase: Clocel_2115.

## Further reactions
* UDP-N-acetyl-alpha-D-glucosamine => UDP-N-acetyl-2-amino-2-deoxy-D-glucuronate. UDP-N-acetyl-alpha-D-glucosamine + 2 NAD+ + H2O <=> UDP-N-acetyl-2-amino-2-deoxy-D-glucuronate + 2 NADH + 2 H+ (R00421, EC 1.1.1.136). Catalysed by UDP-N-acetyl-D-glucosamine dehydrogenase: Clocel_3139.
* UDP-2,3-diacetamido-2,3-dideoxy-alpha-D-glucuronate <=> UDP-2,3-diacetamido-2,3-dideoxy-alpha-D-mannuronate (R09600, EC 5.1.3.23). Catalysed by UDP-GlcNAc3NAcA epimerase: Clocel_3137.
* dTDP-4-oxo-6-deoxy-D-glucose => dTDP-4-amino-4,6-dideoxy-D-galactose. dTDP-4-amino-4,6-dideoxy-D-galactose + 2-Oxoglutarate <=> dTDP-4-oxo-6-deoxy-D-glucose + L-Glutamate (R04438, EC 2.6.1.59). Catalysed by dTDP-4-amino-4,6-dideoxygalactose transaminase: Clocel_4302.
* GDP-4-dehydro-6-deoxy-D-mannose => GDP-4-amino-4,6-dideoxy-alpha-D-mannose. GDP-4-amino-4,6-dideoxy-alpha-D-mannose + 2-Oxoglutarate <=> GDP-4-dehydro-6-deoxy-D-mannose + L-Glutamate (R10460, EC 2.6.1.102). Catalysed by perosamine synthetase: Clocel_2390.
* UDP-N-acetyl-alpha-D-glucosamine <=> UDP-N-acetyl-D-mannosamine (R00420, EC 5.1.3.14). Catalysed by UDP-N-acetylglucosamine 2-epimerase (non-hydrolysing): Clocel_3059.
* D-Mannose 1-phosphate <=> GDP-mannose. GTP + D-Mannose 1-phosphate <=> Diphosphate + GDP-mannose (R00885, EC 2.7.7.13). Catalysed by mannose-1-phosphate guanylyltransferase: Clocel_0558, Clocel_1294.
* D-Glucose 1-phosphate <=> UDP-glucose. UTP + D-Glucose 1-phosphate <=> Diphosphate + UDP-glucose (R00289, EC 2.7.7.9). Catalysed by UTP--glucose-1-phosphate uridylyltransferase: Clocel_2118.
* N-Acetyl-alpha-D-glucosamine 1-phosphate => UDP-N-acetyl-alpha-D-glucosamine. UTP + N-Acetyl-alpha-D-glucosamine 1-phosphate <=> Diphosphate + UDP-N-acetyl-alpha-D-glucosamine (R00416, EC 2.7.7.23). Catalysed by bifunctional UDP-N-acetylglucosamine pyrophosphorylase / glucosamine-1-phosphate N-acetyltransferase: Clocel_3808.

## Other genes on the map
* Clocel_4089: UDP-glucose 4-epimerase [K01784; EC 5.1.3.2]
* Clocel_0897: NAD-dependent epimerase/dehydratase [K01784; EC 5.1.3.2]
* Clocel_1967: NAD-dependent epimerase/dehydratase [K01784; EC 5.1.3.2]
* Clocel_3194: mannose-6-phosphate isomerase, class I [K01809; EC 5.3.1.8]

This pathway is O-Antigen nucleotide sugar biosynthesis - Clostridium cellulovorans.
KEGG pathway ccb00541
Class: Metabolism > Glycan biosynthesis and metabolism

## Modules complete in this genome
* dTDP-L-Rha biosynthesis, Glc-1P => dTDP-L-Rha (M00793)
* CMP-Leg5Ac7Ac biosynthesis, UDP-BacNAc4NAc => CMP-Leg5Ac7Ac (M01011)
